Pathway: Arginine and proline metabolism - Iamia majanohamensis
KEGG pathway ima00330
Organism: Iamia majanohamensis (Prokaryotes > Bacteria > Actinomycetota > Iamia)
Derived from the reference map by orthology, which does not show that the pathway is active here.
Class: Metabolism > Amino acid metabolism

Proline biosynthesis, glutamate => proline (module M00015, complete in this genome)
1) L-Glutamate => L-Glutamyl 5-phosphate. ATP + L-Glutamate <=> ADP + L-Glutamyl 5-phosphate (R00239, EC 2.7.2.11). Catalysed by glutamate 5-kinase: proB (PO878_09100).
2) L-Glutamyl 5-phosphate => L-Glutamate 5-semialdehyde. L-Glutamate 5-semialdehyde + Orthophosphate + NADP+ <=> L-Glutamyl 5-phosphate + NADPH + H+ (R03313, EC 1.2.1.41). Catalysed by glutamate-5-semialdehyde dehydrogenase: PO878_09150.
3) L-Glutamate 5-semialdehyde <=> (S)-1-Pyrroline-5-carboxylate. L-Glutamate 5-semialdehyde <=> (S)-1-Pyrroline-5-carboxylate + H2O (R03314). Non-enzymatic.
4) (S)-1-Pyrroline-5-carboxylate <=> L-Proline. L-Proline + NADP+ <=> (S)-1-Pyrroline-5-carboxylate + NADPH + H+ (R01251, EC 1.5.1.2). Catalysed by pyrroline-5-carboxylate reductase: proC (PO878_19895).

Proline degradation, proline => glutamate (module M00970, complete in this genome)
1) L-Proline => (S)-1-Pyrroline-5-carboxylate. L-Proline + Quinone <=> (S)-1-Pyrroline-5-carboxylate + Hydroquinone (R01253, EC 1.5.5.2). Catalysed by RHH-type transcriptional regulator, proline utilization regulon repressor / proline dehydrogenase / delta 1-pyrroline-5-carboxylate dehydrogenase: PO878_14490.
2) (S)-1-Pyrroline-5-carboxylate <=> L-Glutamate 5-semialdehyde. L-Glutamate 5-semialdehyde <=> (S)-1-Pyrroline-5-carboxylate + H2O (R03314). Non-enzymatic.
3) L-Glutamate 5-semialdehyde => L-Glutamate. L-Glutamate 5-semialdehyde + NADP+ + H2O <=> L-Glutamate + NADPH + H+ (R13148, EC 1.2.1.88). Catalysed by RHH-type transcriptional regulator, proline utilization regulon repressor / proline dehydrogenase / delta 1-pyrroline-5-carboxylate dehydrogenase: PO878_14490.

GABA biosynthesis, eukaryotes, putrescine => GABA (module M00135, partly present)
1) Putrescine => N-Acetylputrescine. Reaction R01156. No gene is listed for this step.
2) N-Acetylputrescine => N4-Acetylaminobutanal. N-Acetylputrescine + H2O + Oxygen <=> N4-Acetylaminobutanal + Ammonia + Hydrogen peroxide (R04025, EC 1.4.3.4). Catalysed by monoamine oxidase: PO878_16280.
3) N4-Acetylaminobutanal => 4-Acetamidobutanoate. N4-Acetylaminobutanal + NAD+ + H2O <=> 4-Acetamidobutanoate + NADH + H+ (R05050, EC 1.2.1.3). Catalysed by aldehyde dehydrogenase (NAD+): PO878_01870, PO878_10675, PO878_15985, PO878_16605.
4) 4-Acetamidobutanoate => 4-Aminobutanoate. Reaction R01987. No gene is listed for this step.

Further reactions
(S)-1-Pyrroline-5-carboxylate <=> L-Proline. L-Proline + NAD+ <=> (S)-1-Pyrroline-5-carboxylate + NADH + H+ (R01248, EC 1.5.1.2). Catalysed by pyrroline-5-carboxylate reductase: proC.
4-Guanidinobutanamide => 4-Guanidinobutanoate. 4-Guanidinobutanamide + H2O <=> 4-Guanidinobutanoate + Ammonia (R03180, EC 3.5.1.4). Catalysed by amidase: PO878_06070.
4-Aminobutyraldehyde => 4-Aminobutanoate. 4-Aminobutyraldehyde + NADP+ + H2O <=> 4-Aminobutanoate + NADPH + H+ (R01986, EC 1.2.1.3). Catalysed by aldehyde dehydrogenase (NAD+): PO878_01870, PO878_10675, PO878_15985, PO878_16605.
4-Aminobutyraldehyde => 4-Aminobutanoate. 4-Aminobutyraldehyde + NAD+ + H2O <=> 4-Aminobutanoate + NADH + H+ (R02549, EC 1.2.1.3). Catalysed by aldehyde dehydrogenase (NAD+): PO878_01870, PO878_10675, PO878_15985, PO878_16605.
N-Methylhydantoin <=> N-Carbamoylsarcosine. ATP + N-Methylhydantoin + 2 H2O <=> ADP + Orthophosphate + N-Carbamoylsarcosine (R03187, EC 3.5.2.14). Catalysed by N-methylhydantoinase A: PO878_07315; N-methylhydantoinase B: PO878_07320.
L-Glutamate 5-semialdehyde => L-Glutamate. L-Glutamate 5-semialdehyde + NAD+ + H2O <=> L-Glutamate + NADH + H+ (R00245, EC 1.2.1.88). Catalysed by RHH-type transcriptional regulator, proline utilization regulon repressor / proline dehydrogenase / delta 1-pyrroline-5-carboxylate dehydrogenase: PO878_14490.
(S)-1-Pyrroline-5-carboxylate => L-Glutamate. (S)-1-Pyrroline-5-carboxylate + NAD+ + 2 H2O <=> L-Glutamate + NADH + H+ (R00707, EC 1.2.1.88). Catalysed by RHH-type transcriptional regulator, proline utilization regulon repressor / proline dehydrogenase / delta 1-pyrroline-5-carboxylate dehydrogenase: PO878_14490.
L-1-Pyrroline-3-hydroxy-5-carboxylate => Hydroxyproline. Hydroxyproline + NAD+ <=> L-1-Pyrroline-3-hydroxy-5-carboxylate + NADH + H+ (R03291, EC 1.5.1.2). Catalysed by pyrroline-5-carboxylate reductase: proC.
L-1-Pyrroline-3-hydroxy-5-carboxylate => Hydroxyproline. Hydroxyproline + NADP+ <=> L-1-Pyrroline-3-hydroxy-5-carboxylate + NADPH + H+ (R03293, EC 1.5.1.2). Catalysed by pyrroline-5-carboxylate reductase: proC.
L-4-Hydroxyglutamate semialdehyde => L-erythro-4-Hydroxyglutamate. L-erythro-4-Hydroxyglutamate + NADH + H+ <=> L-4-Hydroxyglutamate semialdehyde + NAD+ + H2O (R05051, EC 1.2.1.88). Catalysed by RHH-type transcriptional regulator, proline utilization regulon repressor / proline dehydrogenase / delta 1-pyrroline-5-carboxylate dehydrogenase: PO878_14490.
L-erythro-4-Hydroxyglutamate => (4R)-4-Hydroxy-2-oxoglutarate. L-erythro-4-Hydroxyglutamate + 2-Oxoglutarate <=> (4R)-4-Hydroxy-2-oxoglutarate + L-Glutamate (R05052, EC 2.6.1.1). Catalysed by aspartate aminotransferase: PO878_17825.
L-1-Pyrroline-3-hydroxy-5-carboxylate => L-erythro-4-Hydroxyglutamate. L-1-Pyrroline-3-hydroxy-5-carboxylate + NAD+ + 2 H2O <=> L-erythro-4-Hydroxyglutamate + NADH + H+ (R04444, EC 1.2.1.88). Catalysed by RHH-type transcriptional regulator, proline utilization regulon repressor / proline dehydrogenase / delta 1-pyrroline-5-carboxylate dehydrogenase: PO878_14490.
L-1-Pyrroline-3-hydroxy-5-carboxylate => L-erythro-4-Hydroxyglutamate. L-1-Pyrroline-3-hydroxy-5-carboxylate + NADP+ + 2 H2O <=> L-erythro-4-Hydroxyglutamate + NADPH + H+ (R04445, EC 1.2.1.88). Catalysed by RHH-type transcriptional regulator, proline utilization regulon repressor / proline dehydrogenase / delta 1-pyrroline-5-carboxylate dehydrogenase: PO878_14490.

Modules complete in this genome
Proline biosynthesis, glutamate => proline (M00015)
Proline degradation, proline => glutamate (M00970)
